Pantothenate and CoA biosynthesis in Saezia sanguinis
Subsystem of 1965230.3 (emmamglass/ProbioticsAndWomensHealth), a genome-scale metabolic model of Saezia sanguinis. It holds 13 reactions and 15 genes.
The model file names no subsystems; reactions are grouped by the subsystem or pathway that their identifiers have in BiGG, VMH, KEGG or MetaCyc, so a group may be only a fragment of its pathway.
The model names genes by KEGG entries, such as acio:EAG14_18765. These are probably homologs, not this organism's own genes.

1. ATP:pantothenate 4'-phosphotransferase, EC 2.7.1.33, 2.7.1.34
   Pantetheine + ATP <=> Phosphopantetheine + ADP + H+  (cytosol)
   Genes: acio:EAG14_18765

2. Pantetheine-Phosphate Adenylyltransferase, EC 2.7.7.3
   Phosphopantetheine + ATP => Dephospho-CoA + PPi  (cytosol)
   Genes: lch:Lcho_3502

3. Dephospho-Coa Kinase, EC 2.7.1.24
   ATP + Dephospho-CoA => ADP + CoA + H+  (cytosol)
   Genes: vap:Vapar_4223 or hpr:PARA_01120

4. ATP:pantothenate 4'-phosphotransferase, EC 2.7.1.33
   PAN + ATP <=> 4-phosphopantothenate + ADP + H+  (cytosol)
   Genes: acio:EAG14_18765

5. (R)-4'-Phosphopantothenate:L-Cysteine Ligase, EC 6.3.2.5
   4-phosphopantothenate + CTP + L-Cysteine => PPi + CMP + 2 H+ + (R)-4'-Phosphopantothenoyl-L-cysteine  (cytosol)
   Genes: rbn:RBXJA2T_18308

6. ATP:pantothenate 4'-phosphotransferase, EC 2.7.1.33
   N-Pantothenoylcysteine + ATP <=> (R)-4'-Phosphopantothenoyl-L-cysteine + ADP + H+  (cytosol)
   Genes: acio:EAG14_18765

7. N-[(R)-4'-Phosphopantothenoyl]-L-cysteine carboxy-lyase, EC 4.1.1.36
   (R)-4'-Phosphopantothenoyl-L-cysteine + H+ => CO2 + Phosphopantetheine  (cytosol)
   Genes: rbn:RBXJA2T_18308

8. Acetolactate Synthase, EC 2.2.1.6
   2 Pyruvate + H+ => CO2 + ALCTT  (cytosol)
   Genes: ajs:Ajs_1770 or cof:FOZ74_02115 or rub:GBA63_11955

9. 2,3-Dihydroxy-3-Methylbutanoate:Nadp+ Oxidoreductase (Isomerizing), EC 1.1.1.86
   ALCTT + NADPH + H+ <=> 2,3-Dihydroxy-isovalerate + NADP  (cytosol)
   Genes: miu:ABE85_14190

10. 2,3-Dihydroxy-3-methylbutanoate hydro-lyase, EC 4.2.1.9
   2,3-Dihydroxy-isovalerate => H2O + 3-Methyl-2-oxobutanoate  (cytosol)
   Genes: rcr:NCTC10994_04078 or pbh:AAW51_1720

11. 3-CH3-2-OXOBUTANOATE-OH-CH3-XFER-RXN, EC 2.1.2.11
   H2O + 3-Methyl-2-oxobutanoate + 5-10-Methylenetetrahydrofolate <=> Tetrahydrofolate + 2-Dehydropantoate  (cytosol)
   Genes: rho:RHOM_00045

12. (R)-Pantoate:NADP+ 2-oxidoreductase, EC 1.1.1.169
   Pantoate + NADP <=> 2-Dehydropantoate + NADPH + H+  (cytosol)
   Genes: azr:CJ010_16600

13. CoA:apo-[acyl-carrier-protein] pantetheinephosphotransferase, EC 2.7.8.-, 2.7.8.7
   apo-ACP + CoA <=> Adenosine 3-5-bisphosphate + ACP  (cytosol)
   Genes: mhey:H2LOC_013905 or pbh:AAW51_4461

Genes: lch:Lcho_3502, miu:ABE85_14190, acio:EAG14_18765, ajs:Ajs_1770, cof:FOZ74_02115, rub:GBA63_11955, rcr:NCTC10994_04078, pbh:AAW51_1720, vap:Vapar_4223, hpr:PARA_01120, rbn:RBXJA2T_18308, azr:CJ010_16600, mhey:H2LOC_013905, pbh:AAW51_4461, rho:RHOM_00045